L-asparagine biosynthesis in Lactobacillus hamsteri DSM 5661 = JCM 6256

Class: Amino-acid biosynthesis. Proteins placed by automatic annotation (unreviewed entries).

Sub-pathway: L-asparagine from L-aspartate (ammonia route)
Step 1 of 1: aspartate--ammonia ligase (EC 6.3.1.1). Genes: asnA (FC39_GL001174, A0A0R1Y8P9)
  L-aspartate + NH4(+) + ATP = L-asparagine + AMP + diphosphate + H(+) [RHEA:11372]
